Organism: Triticum dicoccoides
Source: MapMan bin assignment (PLAZA 5.0)

Genes assigned to this bin (4):
LOC119267922, LOC119275794, LOC119317865, LOC119325740

MapMan bin: Coenzyme metabolism > chlorophyll metabolism > chlorophyll biosynthesis > de novo phytyl-diphosphate biosynthesis > geranylgeranyl reductase (CHLP)
Identifier: 7.13.1.8.1
Parent bin: Coenzyme metabolism > chlorophyll metabolism > chlorophyll biosynthesis > de novo phytyl-diphosphate biosynthesis
